N(7)-methylguanine-tRNA biosynthesis in Aurantiacibacter rhizosphaerae

Class: tRNA modification. Proteins placed by automatic annotation (unreviewed entries).

Member: tRNA (guanine(46)-N(7))-methyltransferase (EC 2.1.1.33). Genes: trmB (GRF63_12840, A0A844XGT7)
  guanosine(46) in tRNA + S-adenosyl-L-methionine = N(7)-methylguanosine(46) in tRNA + S-adenosyl-L-homocysteine [RHEA:42708]
